Protein homeostasis > ubiquitin-proteasome system > ubiquitin-fold protein deconjugation > RUB deconjugation > deneddylase activities > deneddylase (DEN1)
Musa acuminata, MapMan bin assignment (PLAZA 5.0)

Identifier: 19.2.3.3.2.3
Parent bin: Protein homeostasis > ubiquitin-proteasome system > ubiquitin-fold protein deconjugation > RUB deconjugation > deneddylase activities

Genes assigned to this bin (1):
- Ma09_g18980
